Glycogen biosynthesis in Virgisporangium ochraceum

Class: Glycan biosynthesis. Proteins placed by automatic annotation (unreviewed entries).

Member: glucose-1-phosphate adenylyltransferase (EC 2.7.7.27). Genes: glgC (Voc01_009130, A0A8J4E8S2)
  alpha-D-glucose 1-phosphate + ATP + H(+) = ADP-alpha-D-glucose + diphosphate [RHEA:12120]
Member: maltokinase (EC 2.7.1.175). Genes: mak (Voc01_050520, A0A8J4EC58)
  D-maltose + ATP = alpha-maltose 1-phosphate + ADP + H(+) [RHEA:31915]
Other members. Genes: glgB (Voc01_050530, A0A8J4ECX2)
